AGORA2 Eubacterium cellulosolvens 6: Plant polysaccharide degradation
Organism: Eubacterium cellulosolvens 6
5 reactions and 3 genes.

- Cellulose, chain length 500 glc_D assumed, DOI: 10.1002/anie.200460587 + 499 H2O => 500 D-glucose in the extracellular space. Cellulose degradation, assumed extracellular (EC 3.2.1.21), no gene assigned.
- H2O + Stachyose <=> D-Galactose + Raffinose in the cytosol. a-galactosidase (stachyose) (EC 3.2.1.22), encoded by g.2673.peg.2408.
- H2O + Raffinose => D-Galactose + Sucrose in the cytosol. Raffinose galactohydrolase (EC 3.2.1.22), encoded by g.2673.peg.2408.
- H2O + Raffinose => D-Fructose + Melibiose in the cytosol. raffinose hydrolyzing enzyme (EC 3.2.1.26), encoded by g.2673.peg.181 or g.2673.peg.35.
- H2O + Melibiose => D-Galactose + D-glucose in the cytosol. a-galactosidase (melibiose) (EC 3.2.1.22), encoded by g.2673.peg.2408.